A KEGG organism pathway
Organism: Microbacterium oleivorans (Prokaryotes > Bacteria > Actinomycetota > Microbacterium)
Projected from a reference pathway through KEGG orthologs, so not all of it need apply to this organism.

Reactions:
trans-3-Chloro-2-propene-1-ol => trans-3-Chloroallyl aldehyde. trans-3-Chloro-2-propene-1-ol + NAD+ <=> trans-3-Chloroallyl aldehyde + NADH + H+ (R05233, EC 1.1.1.1). Catalysed by alcohol dehydrogenase, propanol-preferring: adh (BWL13_01364).
cis-3-Chloro-2-propene-1-ol => cis-3-Chloroallyl aldehyde. cis-3-Chloro-2-propene-1-ol + NAD+ <=> cis-3-Chloroallyl aldehyde + NADH + H+ (R05234, EC 1.1.1.1). Catalysed by alcohol dehydrogenase, propanol-preferring: adh.

This pathway is Chloroalkane and chloroalkene degradation - Microbacterium oleivorans.
KEGG pathway moo00625
Class: Metabolism > Xenobiotics biodegradation and metabolism
